# Cellular respiration > oxidative phosphorylation > cytochrome c oxidase complex > core components > component COX6b

Organism: Schrenkiella parvula
Source: MapMan bin assignment (PLAZA 5.0)

Genes assigned to this bin (4):
- Sp1g19930
- Sp1g28250
- Sp6g19500
- Sp7g26010

Identifier: 2.4.5.1.7
Parent bin: Cellular respiration > oxidative phosphorylation > cytochrome c oxidase complex > core components
